Lipoprotein biosynthesis (diacylglyceryl transfer) in Streptomyces lonarensis

Class: Protein modification. Proteins placed by automatic annotation (unreviewed entries).

Member: phosphatidylglycerol--prolipoprotein diacylglyceryl transferase (EC 2.5.1.145). Genes: lgt (HCN56_17140, A0A7X6D333)
  L-cysteinyl-[prolipoprotein] + a 1,2-diacyl-sn-glycero-3-phospho-(1'-sn-glycerol) = an S-1,2-diacyl-sn-glyceryl-L-cysteinyl-[prolipoprotein] + sn-glycerol 1-phosphate + H(+) [RHEA:56712]
